Protein ubiquitination in Pogona vitticeps

Class: Protein modification. Proteins placed by automatic annotation (unreviewed entries).

Member: small monomeric GTPase (EC 3.6.5.2). Genes: RAB40B (A0A6J0TUI8), RAB40C (A0A6J0V5R7)
  GTP + H2O = GDP + phosphate + H(+) [RHEA:19669]
Other members. Genes: ASB8 (A0A6J0SC53), DTX3 (A0A6J0SCJ9), SOCS4 (A0A6J0SEY7), DTX3L (A0A6J0SFX7), RNF114 (A0A6J0SJY7), UBE4B (A0A6J0SND4), SPSB1 (A0A6J0SNG8), SIAH2 (A0A6J0SRL2), MYCBP2 (A0A6J0SS17), KLHL17 (A0A6J0SSK0), MIB2 (A0A6J0SSQ6), FBXO25 (A0A6J0STG1), KLHL3 (A0A6J0STK5), ASB12 (A0A6J0SUA5), KLHL25 (A0A6J0SUN8), ANAPC16 (A0A6J0SUW4), RNF8 (A0A6J0SWH9), RNF41 (A0A6J0SWW1), FBXO43 (A0A6J0SX74), DCAF13 (A0A6J0SZB4), FBXO45 (A0A6J0T086), RNF152 (A0A6J0T131), ASB9 (A0A6J0T1D0), MIB1 (A0A6J0T226), SIAH1 (A0A6J0T5S1), WSB1 (A0A6J0T6D6), KLHL15 (A0A6J0T895), HECTD1 (A0A6J0T9D8), UBA7 (A0A6J0T9V0), CISH (A0A6J0TBN5), WWP2 (A0A6J0TCL8), RNF146 (A0A6J0TDB2), RNF138 (A0A6J0TDR9), CRBN (A0A6J0TE02), RNF20 (A0A6J0TGW4), SPSB4 (A0A6J0TK25), DTX4 (A0A6J0TK46), RNF125 (A0A6J0TK52), HUWE1 (A0A6J0TK54), DDB1 (A0A6J0TK85), PRPF19 (A0A6J0TKJ0), TRIP12 (A0A6J0TL74), UBE4A (A0A6J0TQD2), RNF2 (A0A6J0TQD7), UHRF1 (A0A6J0TQU4), SKP1 (A0A6J0TRC8), CUL3 (A0A6J0TRG9), FBXO32 (A0A6J0TUJ7), SOCS5 (A0A6J0TZV5), LOC110080287 (A0A6J0U088), KEAP1 (A0A6J0U0U7), RNF185 (A0A6J0U1Z9), MYLIP (A0A6J0U349), HECW1 (A0A6J0U471), KLHL21 (A0A6J0U4I8), UBA1 (A0A6J0U4P9), CUL2 (A0A6J0U5S4), MKRN1 (A0A6J0U627), ASB16 (A0A6J0U6X0), KLHL20 (A0A6J0U7D3), RNF182 (A0A6J0U7R1), RNF170 (A0A6J0U8E0), KLHL22 (A0A6J0U9D9), KLHL36 (A0A6J0U9Y5), ASB10 (A0A6J0UCH8), ASB5 (A0A6J0UDQ7), CUL5 (A0A6J0UDU6), FBXO5 (A0A6J0UHS0), NEDD4L (A0A6J0UIH7), MARCHF4 (A0A6J0UJS5), SH3RF1 (A0A6J0UKD9), ITCH (A0A6J0UN85), FBXL5 (A0A6J0UNG5), ASB1 (A0A6J0UP70), NEURL2 (A0A6J0UPN9), WWP1 (A0A6J0UR35), DTX1 (A0A6J0URZ6), TULP4 (A0A6J0UWX8), LOC110087266 (A0A6J0UWZ0), UBE3A (A0A6J0UX35), CBLB (A0A6J0UXV2), CHFR (A0A6J0UXZ2), ASB3 (A0A6J0UY45), UHRF2 (A0A6J0UZG6), DCAF11 (A0A6J0V066), CUL1 (A0A6J0V1L4), KCTD21 (A0A6J0V337), ASB13 (A0A6J0V657), RNF5 (A0A6J0V787), CBLC (A0A6J0V7G9), TRAF6 (A0A6J0V9F2), CUL4B (A0A6J0VC23), CBLL1 (A0A6J0VDI5), SOCS2 (A0A6J0VFG3), LOC110091720 (A0A6J0VFJ2), RBCK1 (A0A6J0VFN1), SOCS6 (A0ABM5GB27)
